O-Antigen repeat unit biosynthesis - Marivivens sp. JLT3646
KEGG pathway don00542
Organism: Marivivens sp. JLT3646 (Prokaryotes > Bacteria > Alphaproteobacteria > Marivivens)
Derived from the reference map by orthology, which does not show that the pathway is active here.
Class: Metabolism > Glycan biosynthesis and metabolism

O-antigen is a repetitive glycan polymer synthesized as the most variable part in the lipopolysaccharide (LPS) biosynthesis (map00541). Structural diversity of O-antigen repeat units results from genetic diversity as summarized here for completely sequenced Escherichia coli genomes, many of which are for pathogenic strains.

Genes
* BSK21_15425: hypothetical protein [K02851; EC 2.7.8.33, 2.7.8.35]
